AMP biosynthesis via salvage pathway in Opisthocomus hoazin

Class: Purine metabolism. Proteins placed by automatic annotation (unreviewed entries).

Sub-pathway: AMP from adenosine
Step 1 of 1: adenosine kinase (EC 2.7.1.20). Genes: N306_10544 (A0A091XT97)
  adenosine + ATP = AMP + ADP + H(+) [RHEA:20824]
